Target: A0A096MJP4
Organism: Rattus norvegicus (translated from human by orthology)
Evidence: text mining, prediction, high-throughput screens or automatic expansion of pathway diagrams; not curated as such by hand
Identifier: A0A096MJP4

Text-mined or predicted regulation:
Transcription factors without a cited paper, each regulates transcription of A0A096MJP4: A6HL66, Nr4a1 [ReMap, DoRothEA confidence D]; Egr1, Ets1, Fos, Tfap2c [PAZAR, DoRothEA confidence D]